S-adenosyl-L-methionine biosynthesis in Sporormia fimetaria CBS 119925

Class: Amino-acid biosynthesis. Proteins placed by automatic annotation (unreviewed entries).

Sub-pathway: S-adenosyl-L-methionine from L-methionine
Step 1 of 1: methionine adenosyltransferase (EC 2.5.1.6). Genes: M011DRAFT_468255 (A0A6A6VAQ9)
  L-methionine + ATP + H2O = S-adenosyl-L-methionine + phosphate + diphosphate [RHEA:21080]
